Organism: Kurthia sibirica. Proteins placed by automatic annotation (unreviewed entries).

Sub-pathway: L-serine from 3-phospho-D-glycerate
Step 1 of 3: phosphoglycerate dehydrogenase (EC 1.1.1.95); 2-oxoglutarate reductase (EC 1.1.1.399). Genes: DEX24_12625 (A0A2U3AJH7)
  (2R)-3-phosphoglycerate + NAD(+) = 3-phosphooxypyruvate + NADH + H(+) [RHEA:12641]
  (R)-2-hydroxyglutarate + NAD(+) = 2-oxoglutarate + NADH + H(+) [RHEA:49612]

Pathway: L-serine biosynthesis (amino-acid biosynthesis) in Kurthia sibirica.
